Gut microbiome atlas model msp_1229: Transport
Organism: Bacteroides ilei (metagenomic species pangenome msp_1229)
159 reactions.
The model file names no subsystems; reactions are grouped by the subsystem or pathway that their identifiers have in BiGG, VMH, KEGG or MetaCyc, so a group may be only a fragment of its pathway.

reaction | equation | compartment | EC | gene rule | PMID
rxn13688: cytochrome-c oxidase (2 protons translocated) | 0.5 O2 [cytosol] + 4 H+ [cytosol] + 2 Cytochrome c2+ [cytosol] => H2O [cytosol] + 2 Cytochrome c3+ [cytosol] + 2 H+ [extracellularC] | several | 1.9.3.1 | - | -
t_Cl | Cl- [boundary] <=> Cl- [cytosol] | several | - | - | -
t_Sulfate | Sulfate [boundary] <=> Sulfate [cytosol] | several | - | - | -
t_Cu2+ | Cu2+ [boundary] <=> Cu2+ [cytosol] | several | - | - | -
t_Mg | Mg [boundary] <=> Mg [cytosol] | several | - | - | -
t_Ca2+ | Ca2+ [boundary] <=> Ca2+ [cytosol] | several | - | - | -
t_NH3 | NH3 [boundary] <=> NH3 [cytosol] | several | - | - | -
t_H2O | H2O [boundary] <=> H2O [cytosol] | several | - | - | -
t_Biomass | Biomass [boundary] <=> Biomass [cytosol] | several | - | - | -
t_Butyrate | Butyrate [boundary] <=> Butyrate [cytosol] | several | - | - | -
t_D-Lactate | D-Lactate [boundary] <=> D-Lactate [cytosol] | several | - | - | -
t_Formate | Formate [boundary] <=> Formate [cytosol] | several | - | - | -
t_H2 | H2 [boundary] <=> H2 [cytosol] | several | - | - | -
t_Nitrite | Nitrite [boundary] <=> Nitrite [cytosol] | several | - | - | -
t_Phosphate | Phosphate [boundary] <=> Phosphate [cytosol] | several | - | - | -
t_Propionate | Propionate [boundary] <=> Propionate [cytosol] | several | - | - | -
t_O2 | O2 [boundary] <=> O2 [cytosol] | several | - | - | -
t_D-Glucose | D-Glucose [boundary] <=> D-Glucose [cytosol] | several | - | - | -
t_CO2 | CO2 [boundary] <=> CO2 [cytosol] | several | - | - | -
t_Acetate | Acetate [boundary] <=> Acetate [cytosol] | several | - | - | -
t_Succinate | Succinate [boundary] <=> Succinate [cytosol] | several | - | - | -
t_(S,S)-2,3-Butanediol | (S,S)-2,3-Butanediol [boundary] <=> (S,S)-2,3-Butanediol [cytosol] | several | - | - | -
t_BDOH | BDOH [boundary] <=> BDOH [cytosol] | several | - | - | -
t_H2S | H2S [boundary] <=> H2S [cytosol] | several | - | - | -
t_Fe2 | Fe2+ [boundary] <=> Fe2+ [cytosol] | several | - | - | -
t_fe3 | fe3 [boundary] <=> fe3 [cytosol] | several | - | - | -
t_Acetaldehyde | Acetaldehyde [boundary] <=> Acetaldehyde [cytosol] | several | - | - | -
t_Adenosine | Adenosine [boundary] <=> Adenosine [cytosol] | several | - | - | -
t_AMP | AMP [boundary] <=> AMP [cytosol] | several | - | - | -
t_Amylotriose | Amylotriose [boundary] <=> Amylotriose [cytosol] | several | - | - | -
t_BIOT | BIOT [boundary] <=> BIOT [cytosol] | several | - | - | -
t_Choline | Choline [boundary] <=> Choline [cytosol] | several | - | - | -
t_Cytidine | Cytidine [boundary] <=> Cytidine [cytosol] | several | - | - | -
t_Cytosine | Cytosine [boundary] <=> Cytosine [cytosol] | several | - | - | -
t_DAlanine | D-Alanine [boundary] <=> D-Alanine [cytosol] | several | - | - | -
t_Deoxyadenosine | Deoxyadenosine [boundary] <=> Deoxyadenosine [cytosol] | several | - | - | -
t_Deoxycytidine | Deoxycytidine [boundary] <=> Deoxycytidine [cytosol] | several | - | - | -
t_Deoxyguanosine | Deoxyguanosine [boundary] <=> Deoxyguanosine [cytosol] | several | - | - | -
t_Deoxyinosine | Deoxyinosine [boundary] <=> Deoxyinosine [cytosol] | several | - | - | -
t_Deoxyuridine | Deoxyuridine [boundary] <=> Deoxyuridine [cytosol] | several | - | - | -
t_DRibose | D-Ribose [boundary] <=> D-Ribose [cytosol] | several | - | - | -
t_DSerine | D-Serine [boundary] <=> D-Serine [cytosol] | several | - | - | -
t_GLUM | GLUM [boundary] <=> GLUM [cytosol] | several | - | - | -
t_Glycerol | Glycerol [boundary] <=> Glycerol [cytosol] | several | - | - | -
t_GSH | GSH [boundary] <=> GSH [cytosol] | several | - | - | -
t_Guanine | Guanine [boundary] <=> Guanine [cytosol] | several | - | - | -
t_H2S2O3 | H2S2O3 [boundary] <=> H2S2O3 [cytosol] | several | - | - | -
t_Heme | Heme [boundary] <=> Heme [cytosol] | several | - | - | -
t_Homocysteine | Homocysteine [boundary] <=> Homocysteine [cytosol] | several | - | - | -
t_HYXN | HYXN [boundary] <=> HYXN [cytosol] | several | - | - | -
t_Inosine | Inosine [boundary] <=> Inosine [cytosol] | several | - | - | -
t_LACT | LACT [boundary] <=> LACT [cytosol] | several | - | - | -
t_LAlanine | L-Alanine [boundary] <=> L-Alanine [cytosol] | several | - | - | -
t_LArabinose | L-Arabinose [boundary] <=> L-Arabinose [cytosol] | several | - | - | -
t_LArginine | L-Arginine [boundary] <=> L-Arginine [cytosol] | several | - | - | -
t_LAsparagine | L-Asparagine [boundary] <=> L-Asparagine [cytosol] | several | - | - | -
t_LAspartate | L-Aspartate [boundary] <=> L-Aspartate [cytosol] | several | - | - | -
t_LCysteine | L-Cysteine [boundary] <=> L-Cysteine [cytosol] | several | - | - | -
t_LGlutamate | L-Glutamate [boundary] <=> L-Glutamate [cytosol] | several | - | - | -
t_LGlutamine | L-Glutamine [boundary] <=> L-Glutamine [cytosol] | several | - | - | -
t_LHistidine | L-Histidine [boundary] <=> L-Histidine [cytosol] | several | - | - | -
t_LInositol | L-Inositol [boundary] <=> L-Inositol [cytosol] | several | - | - | -
t_LIsoleucine | L-Isoleucine [boundary] <=> L-Isoleucine [cytosol] | several | - | - | -
t_LLeucine | L-Leucine [boundary] <=> L-Leucine [cytosol] | several | - | - | -
t_LLysine | L-Lysine [boundary] <=> L-Lysine [cytosol] | several | - | - | -
t_LMethionine | L-Methionine [boundary] <=> L-Methionine [cytosol] | several | - | - | -
t_LPhenylalanine | L-Phenylalanine [boundary] <=> L-Phenylalanine [cytosol] | several | - | - | -
t_LThreonine | L-Threonine [boundary] <=> L-Threonine [cytosol] | several | - | - | -
t_LTryptophan | L-Tryptophan [boundary] <=> L-Tryptophan [cytosol] | several | - | - | -
t_LTyrosine | L-Tyrosine [boundary] <=> L-Tyrosine [cytosol] | several | - | - | -
t_LValine | L-Valine [boundary] <=> L-Valine [cytosol] | several | - | - | -
t_Maltose | Maltose [boundary] <=> Maltose [cytosol] | several | - | - | -
t_Niacin | Niacin [boundary] <=> Niacin [cytosol] | several | - | - | -
t_Ornithine | Ornithine [boundary] <=> Ornithine [cytosol] | several | - | - | -
t_PPi | PPi [boundary] <=> PPi [cytosol] | several | - | - | -
t_Pyridoxol | Pyridoxol [boundary] <=> Pyridoxol [cytosol] | several | - | - | -
t_XAN | XAN [boundary] <=> XAN [cytosol] | several | - | - | -
t_5Deoxyadenosine | 5'-Deoxyadenosine [boundary] <=> 5'-Deoxyadenosine [cytosol] | several | - | - | -
t_Acetoacetate | Acetoacetate [boundary] <=> Acetoacetate [cytosol] | several | - | - | -
t_Calomide | Calomide [boundary] <=> Calomide [cytosol] | several | - | - | -
t_Carnosine | Carnosine [boundary] <=> Carnosine [cytosol] | several | - | - | -
t_Cbl | Cbl [boundary] <=> Cbl [cytosol] | several | - | - | -
t_Citrate | Citrate [boundary] <=> Citrate [cytosol] | several | - | - | -
t_CysGly | Cys-Gly [boundary] <=> Cys-Gly [cytosol] | several | - | - | -
t_Dulcose | Dulcose [boundary] <=> Dulcose [cytosol] | several | - | - | -
t_Glycine | Glycine [boundary] <=> Glycine [cytosol] | several | - | - | -
t_Glycolaldehyde | Glycolaldehyde [boundary] <=> Glycolaldehyde [cytosol] | several | - | - | -
t_LProline | L-Proline [boundary] <=> L-Proline [cytosol] | several | - | - | -
t_Maltohexaose | Maltohexaose [boundary] <=> Maltohexaose [cytosol] | several | - | - | -
t_Methanol | Methanol [boundary] <=> Methanol [cytosol] | several | - | - | -
t_NAcetylDglucosamine | N-Acetyl-D-glucosamine [boundary] <=> N-Acetyl-D-glucosamine [cytosol] | several | - | - | -
t_Putrescine | Putrescine [boundary] <=> Putrescine [cytosol] | several | - | - | -
t_Pyridoxal | Pyridoxal [boundary] <=> Pyridoxal [cytosol] | several | - | - | -
t_Riboflavin | Riboflavin [boundary] <=> Riboflavin [cytosol] | several | - | - | -
t_Sorbitol | Sorbitol [boundary] <=> Sorbitol [cytosol] | several | - | - | -
t_Spermidine | Spermidine [boundary] <=> Spermidine [cytosol] | several | - | - | -
t_Sucrose | Sucrose [boundary] <=> Sucrose [cytosol] | several | - | - | -
t_Taurine | Taurine [boundary] <=> Taurine [cytosol] | several | - | - | -
t_Thiamin | Thiamin [boundary] <=> Thiamin [cytosol] | several | - | - | -
t_Thyminose | Thyminose [boundary] <=> Thyminose [cytosol] | several | - | - | -
t_Uracil | Uracil [boundary] <=> Uracil [cytosol] | several | - | - | -
t_Uridine | Uridine [boundary] <=> Uridine [cytosol] | several | - | - | -
t_Mn2+ | Mn2+ [boundary] <=> Mn2+ [cytosol] | several | - | - | -
t_Formaldehyde | Formaldehyde [boundary] <=> Formaldehyde [cytosol] | several | - | - | -
t_Fumarate | Fumarate [boundary] <=> Fumarate [cytosol] | several | - | - | -
t_Oxidized glutathione | Oxidized glutathione [boundary] <=> Oxidized glutathione [cytosol] | several | - | - | -
t_Adenine | Adenine [boundary] <=> Adenine [cytosol] | several | - | - | -
t_Nicotinamide | Nicotinamide [boundary] <=> Nicotinamide [cytosol] | several | - | - | -
t_Co2+ | Co2+ [boundary] <=> Co2+ [cytosol] | several | - | - | -
t_D-Glutamate | D-Glutamate [boundary] <=> D-Glutamate [cytosol] | several | - | - | -
t_Chorismate | Chorismate [boundary] <=> Chorismate [cytosol] | several | - | - | -
t_Folate | Folate [boundary] <=> Folate [cytosol] | several | - | - | -
t_Siroheme | Siroheme [boundary] <=> Siroheme [cytosol] | several | - | - | -
t_Selenate | Selenate [boundary] <=> Selenate [cytosol] | several | - | - | -
t_Menaquinone 7 | Menaquinone 7 [boundary] <=> Menaquinone 7 [cytosol] | several | - | - | -
rxn13727: NADH dehydrogenase (menaquinone-7 & 4 protons) | NADH [cytosol] + 5 H+ [cytosol] + Menaquinone 7 [cytosol] => NAD [cytosol] + mql7 [cytosol] + 4 H+ [extracellularC] | several | 1.6.5.3 | - | -
rxn12665: NADH dehydrogenase (Menaquinone 7 & 2 protons) | NADH [cytosol] + 3 H+ [cytosol] + Menaquinone 7 [cytosol] => NAD [cytosol] + mql7 [cytosol] + 2 H+ [extracellularC] | several | - | - | -
t_2-Demethylmenaquinone 8 | 2-Demethylmenaquinone 8 [boundary] <=> 2-Demethylmenaquinone 8 [cytosol] | several | - | - | -
rxn08974: NADH dehydrogenase (demethylmenaquinone-8 & 3 protons) (periplasm) | NADH [cytosol] + 2-Demethylmenaquinone 8 [cytosol] + H+ [extracellularC] => NAD [cytosol] + 2-Demethylmenaquinol 8 [cytosol] | several | 1.6.5.3 | - | -
rxn10124: NADH dehydrogenase (demethylmenaquinone-8 & 2.8 protons) | NADH [cytosol] + 3.8 H+ [cytosol] + 2-Demethylmenaquinone 8 [cytosol] => NAD [cytosol] + 2-Demethylmenaquinol 8 [cytosol] + 2.8 H+ [extracellularC] | several | 1.6.5.3 | - | -
t_Menaquinone 8 | Menaquinone 8 [boundary] <=> Menaquinone 8 [cytosol] | several | - | - | -
rxn08973: NADH dehydrogenase (menaquinone-8 & 3 protons) (periplasm) | NADH [cytosol] + 4 H+ [cytosol] + Menaquinone 8 [cytosol] => NAD [cytosol] + Menaquinol 8 [cytosol] + 3 H+ [extracellularC] | several | 1.6.5.3 | - | -
rxn10123: NADH dehydrogenase (menaquinone-8 & 2 protons) | NADH [cytosol] + 3 H+ [cytosol] + Menaquinone 8 [cytosol] => NAD [cytosol] + Menaquinol 8 [cytosol] + 2 H+ [extracellularC] | several | 1.6.5.3 | - | -
t_Ubiquinone-8 | Ubiquinone-8 [boundary] <=> Ubiquinone-8 [cytosol] | several | - | - | -
t_2-Oxobutyrate | 2-Oxobutyrate [boundary] <=> 2-Oxobutyrate [cytosol] | several | - | - | -
t_3MOP | 3MOP [boundary] <=> 3MOP [cytosol] | several | - | - | -
t_ABEE | ABEE [boundary] <=> ABEE [cytosol] | several | - | - | -
t_Neu5Ac | Neu5Ac [boundary] <=> Neu5Ac [cytosol] | several | - | - | -
t_Glycerol-3-phosphate | Glycerol-3-phosphate [boundary] <=> Glycerol-3-phosphate [cytosol] | several | - | - | -
t_H+ | H+ [boundary] <=> H+ [cytosol] | several | - | - | -
t_indol | indol [boundary] <=> indol [cytosol] | several | - | - | -
t_Nicotinamide ribonucleotide | Nicotinamide ribonucleotide [boundary] <=> Nicotinamide ribonucleotide [cytosol] | several | - | - | -
t_PAN | PAN [boundary] <=> PAN [cytosol] | several | - | - | -
t_Pyridoxal phosphate | Pyridoxal phosphate [boundary] <=> Pyridoxal phosphate [cytosol] | several | - | - | -
t_Zn2+ | Zn2+ [boundary] <=> Zn2+ [cytosol] | several | - | - | -
t_1,2-Diacyl-sn-glycerol dioctadecanoyl | 1,2-Diacyl-sn-glycerol dioctadecanoyl [boundary] <=> 1,2-Diacyl-sn-glycerol dioctadecanoyl [cytosol] | several | - | - | -
t_meso-2,6-Diaminopimelate | meso-2,6-Diaminopimelate [boundary] <=> meso-2,6-Diaminopimelate [cytosol] | several | - | - | -
t_L-Serine | L-Serine [boundary] <=> L-Serine [cytosol] | several | - | - | -
t_D-Fructose | D-Fructose [boundary] <=> D-Fructose [cytosol] | several | - | - | -
t_D-Mannose | D-Mannose [boundary] <=> D-Mannose [cytosol] | several | - | - | -
t_D-Mannitol | D-Mannitol [boundary] <=> D-Mannitol [cytosol] | several | - | - | -
t_L-Rhamnose | L-Rhamnose [boundary] <=> L-Rhamnose [cytosol] | several | - | - | -
t_beta D-Galactose | beta D-Galactose [boundary] <=> beta D-Galactose [cytosol] | several | - | - | -
t_L-Fucose | L-Fucose [boundary] <=> L-Fucose [cytosol] | several | - | - | -
t_Arabinan | Arabinan [boundary] <=> Arabinan [cytosol] | several | - | - | -
t_Starch | Starch [boundary] <=> Starch [cytosol] | several | - | - | -
t_octanoate | octanoate [boundary] <=> octanoate [cytosol] | several | - | - | -
t_Melibiose | Melibiose [boundary] <=> Melibiose [cytosol] | several | - | - | -
t_Amylose | Amylose [boundary] <=> Amylose [cytosol] | several | - | - | -
t_Raffinose_Melitose | Melitose [boundary] <=> Melitose [cytosol] | several | - | - | -
t_Isovaleric_acid | Isovaleric acid [boundary] <=> Isovaleric acid [cytosol] | several | - | - | -
t_H2O2 | H2O2 [boundary] <=> H2O2 [cytosol] | several | - | - | -
rxn08972: NADH dehydrogenase (ubiquinone-8 & 3 protons) (periplasm) | NADH [cytosol] + 4 H+ [cytosol] + Ubiquinone-8 [cytosol] => NAD [cytosol] + Ubiquinol-8 [cytosol] + 3 H+ [extracellularC] | several | 1.6.5.3 | - | -
rxn06111: NADH:ubiquinone oxidoreductase | QH2 [cytosol] => Q [cytosol] + 2 H+ [extracellularC] | several | 1.6.5.3, 1.6.99.3 | - | -
rxn13726: NADH dehydrogenase (ubiquinone-8 & 4 protons) | NADH [cytosol] + 5 H+ [cytosol] + Ubiquinone-8 [cytosol] => NAD [cytosol] + Ubiquinol-8 [cytosol] + 4 H+ [extracellularC] | several | 1.6.5.3 | - | -
rxn13729: NADH dehydrogenase (methylmenaquinone-7 & 4 protons) | NADH [cytosol] + 5 H+ [cytosol] + methylmenaquinone 7 [cytosol] => NAD [cytosol] + methymenaquinol 7 [cytosol] + 4 H+ [extracellularC] | several | 1.6.5.3 | - | -
rxn10122: NADH dehydrogenase (ubiquinone-8 & 3.5 protons) | NADH [cytosol] + 4.5 H+ [cytosol] + Ubiquinone-8 [cytosol] => NAD [cytosol] + Ubiquinol-8 [cytosol] + 3.5 H+ [extracellularC] | several | 1.6.5.3 | - | -
t_Sulfite | Sulfite [boundary] <=> Sulfite [cytosol] | several | - | - | -
t_Nitrogen | N2 [boundary] <=> N2 [cytosol] | several | - | - | -